LPS lipid A biosynthesis in Halomonas chromatireducens

Class: Bacterial outer membrane biogenesis. Proteins placed by automatic annotation (unreviewed entries).

Member: UDP-N-acetylglucosamine diphosphorylase (EC 2.7.7.23); glucosamine-1-phosphate N-acetyltransferase (EC 2.3.1.157). Genes: glmU (LOKO_02298, A0A109UM03)
  N-acetyl-alpha-D-glucosamine 1-phosphate + UTP + H(+) = UDP-N-acetyl-alpha-D-glucosamine + diphosphate [RHEA:13509]
  alpha-D-glucosamine 1-phosphate + acetyl-CoA = N-acetyl-alpha-D-glucosamine 1-phosphate + CoA + H(+) [RHEA:13725]
Member: UDP-3-O-(3-hydroxymyristoyl)glucosamine N-acyltransferase (EC 2.3.1.191). Genes: lpxD (LOKO_02971, A0A120JWJ2)
  a UDP-3-O-[(3R)-3-hydroxyacyl]-alpha-D-glucosamine + a (3R)-hydroxyacyl-[ACP] = a UDP-2-N,3-O-bis[(3R)-3-hydroxyacyl]-alpha-D-glucosamine + holo-[ACP] + H(+) [RHEA:53836]
Member: lipid-A-disaccharide synthase (EC 2.4.1.182). Genes: lpxB (LOKO_02968, A0A120JWI9)
  a lipid X + a UDP-2-N,3-O-bis[(3R)-3-hydroxyacyl]-alpha-D-glucosamine = a lipid A disaccharide + UDP + H(+) [RHEA:67828]
